Bile acid metabolism in Ruminococcus lactaris ATCC 29176
Subsystem of AGORA2 Ruminococcus lactaris ATCC 29176, a genome-scale metabolic model of Ruminococcus lactaris ATCC 29176, version 2.01. It holds 4 reactions and 1 gene.

reaction | equation | compartment | EC | gene rule | PMID
Glycochenodeoxycholate hydrolysis by bile salt hydrolase (EC 3.5.1.24) | glycochenodeoxycholate + H2O => chenodeoxycholate + Glycine + H+ | extracellular space | - | 471875.6.1238.peg | -
Glycocholate hydrolysis by bile salt hydrolase (EC 3.5.1.24) | glycocholate + H2O => Cholate + Glycine + H+ | extracellular space | - | 471875.6.1238.peg | -
Taurochenodeoxycholate hydrolysis by bile salt hydrolase (EC 3.5.1.24, EC 3.5.1.74) | H2O + taurochenodeoxycholate => chenodeoxycholate + H+ + Taurine | extracellular space | - | 471875.6.1238.peg | -
Taurocholate hydrolysis by bile salt hydrolase (EC 3.5.1.24) | H2O + taurocholate => Cholate + H+ + Taurine | extracellular space | - | 471875.6.1238.peg | -